Organism: Lacticaseibacillus rhamnosus GG ATCC 53103, genome GCF_000011045.1 (Bacilli); 21 of 21 orthologous groups of one pathway present.

- RpsA, Ribosomal protein S1 (COG0539): LRHM_RS06630 (WP_005686432.1, 436 aa)
- RpsB, Ribosomal protein S2 (COG0052): LRHM_RS07810 (WP_005684326.1, 262 aa)
- RpsC, Ribosomal protein S3 (COG0092): LRHM_RS11835 (WP_005686718.1, 220 aa)
- RpsD, Ribosomal protein S4 or related protein (COG0522): LRHM_RS06010 (WP_005713812.1, 203 aa)
- RpsE, Ribosomal protein S5 (COG0098): LRHM_RS11785 (WP_005686734.1, 167 aa)
- RpsF, Ribosomal protein S6 (COG0360): LRHM_RS00065 (WP_005685677.1, 98 aa)
- RpsG, Ribosomal protein S7 (COG0049): LRHM_RS11895 (WP_003567577.1, 156 aa)
- RpsH, Ribosomal protein S8 (COG0096): LRHM_RS11800 (WP_003567538.1, 132 aa)
- RpsI, Ribosomal protein S9 (COG0103): LRHM_RS11680 (WP_003567483.1, 130 aa)
- RpsJ, Ribosomal protein S10 (COG0051): LRHM_RS11870 (WP_005686699.1, 102 aa)
- RpsK, Ribosomal protein S11 (COG0100): LRHM_RS11750 (WP_003567514.1, 129 aa)
- RpsL, Ribosomal protein S12 (COG0048): LRHM_RS11900 (WP_005686670.1, 138 aa)
- RpsM, Ribosomal protein S13 (COG0099): LRHM_RS11755 (WP_005686742.1, 121 aa)
- RpsN, Ribosomal protein S14 (COG0199): LRHM_RS04190 (WP_003564153.1, 89 aa), LRHM_RS11570 (WP_005686799.1, 89 aa), LRHM_RS15290 (WP_005686730.1, 61 aa)
- RpsO, Ribosomal protein S15P/S13E (COG0184): LRHM_RS06395 (WP_005685642.1, 89 aa)
- RpsP, Ribosomal protein S16 (COG0228): LRHM_RS07880 (WP_003564756.1, 91 aa)
- RpsQ, Ribosomal protein S17 (COG0186): LRHM_RS11820 (WP_005686723.1, 87 aa)
- RpsR, Ribosomal protein S18 (COG0238): LRHM_RS00075 (WP_003568467.1, 78 aa)
- RpsS, Ribosomal protein S19 (COG0185): LRHM_RS11845 (WP_003567557.1, 93 aa)
- RpsT, Ribosomal protein S20 (COG0268): LRHM_RS06390 (WP_005685641.1, 84 aa)
- RpsU, Ribosomal protein S21 (COG0828): LRHM_RS07450 (WP_005687665.1, 58 aa)

Pathway or system: Ribosome 30S subunit.
